Organism: Rattus norvegicus (translated from human by orthology)

Regulation collected from pathway and interaction resources:
- Binding partners, no direction known: Mcm2 [DIP, HINT, Lit-BM-17; PMID 19805216, 33961781, 26186194]; Vac14 [HINT, HuRI, IntAct; PMID 26871637, 32296183]

Target: A6JY01
Identifier: A6JY01